# Ccnd1
Organism: Rattus norvegicus (translated from human by orthology)
Modification: phosphorylation
Evidence: text mining, prediction, high-throughput screens or automatic expansion of pathway diagrams; not curated as such by hand; the effect may be indirect

Proteins and sites reported downstream:
Akt1: Ser473 [Sparser; PMID 32937140]
Gsk3b: Ser9 [Sparser; PMID 29054680]
Pxn: Ser83 [REACH, Sparser; PMID 27181366]
Stk11: Ser325 [Sparser; PMID 28522753, 30662557]
Tsc2: Ser939 [Sparser; PMID 32937140]